# Glg1
Organism: Mus musculus (translated from human by orthology)
Evidence: text mining, prediction, high-throughput screens or automatic expansion of pathway diagrams; not curated as such by hand
Identifier: Q61543
Protein name: Golgi apparatus protein 1

Text-mined or predicted regulation:
1. Runx1 regulates transcription of Glg1 [PAZAR, DoRothEA confidence D; PMID 20019798]
2. Transcription factors without a cited paper, each regulates transcription of Glg1: Cdx2, Maff, Nr5a2, Six5, Zfp217, Zfp384, Znf318, Znf592 [ReMap, DoRothEA confidence D]; Cebpa, E2f4, Egr1, Ets1, Fos, Foxa1, Foxp1, Gata2, Gata3, Hnf4a, Stat1, Tal1, Tfap2c [PAZAR, DoRothEA confidence D]; Kmt2a [ARACNe-GTEx, ReMap, DoRothEA confidence C]